Organism: Glarea lozoyensis 74030. Proteins placed by automatic annotation (unreviewed entries).

Sub-pathway: D-glyceraldehyde 3-phosphate and glycerone phosphate from D-glucose
Step 1 of 4: hexokinase (EC 2.7.1.1). Genes: M7I_1085 (H0EF47)
  a D-hexose + ATP = a D-hexose 6-phosphate + ADP + H(+) [RHEA:22740]
  D-fructose + ATP = D-fructose 6-phosphate + ADP + H(+) [RHEA:16125]
Step 2 of 4: glucose-6-phosphate isomerase (EC 5.3.1.9). Genes: pgi (M7I_7742, H0EY45)
  alpha-D-glucose 6-phosphate = beta-D-fructose 6-phosphate [RHEA:11816]
Step 3 of 4: 6-phosphofructokinase (EC 2.7.1.11). Genes: M7I_3338 (H0EL78)
  beta-D-fructose 6-phosphate + ATP = beta-D-fructose 1,6-bisphosphate + ADP + H(+) [RHEA:16109]
Step 4 of 4: fructose-bisphosphate aldolase (EC 4.1.2.13). Genes: M7I_2771 (H0EJP1), M7I_4237 (H0ENM8)
  beta-D-fructose 1,6-bisphosphate = D-glyceraldehyde 3-phosphate + dihydroxyacetone phosphate [RHEA:14729]

Sub-pathway: D-glyceraldehyde 3-phosphate from glycerone phosphate
Step 1 of 1: triose-phosphate isomerase (EC 5.3.1.1). Genes: M7I_3496 (H0ELM9)
  D-glyceraldehyde 3-phosphate = dihydroxyacetone phosphate [RHEA:18585]

Sub-pathway: pyruvate from D-glyceraldehyde 3-phosphate
Step 1 of 5: glyceraldehyde-3-phosphate dehydrogenase (phosphorylating) (EC 1.2.1.12); glyceraldehyde-3-phosphate dehydrogenase (NAD(P)(+)) (phosphorylating) (EC 1.2.1.59). Genes: M7I_3455 (H0ELJ1)
  D-glyceraldehyde 3-phosphate + phosphate + NAD(+) = (2R)-3-phospho-glyceroyl phosphate + NADH + H(+) [RHEA:10300]
Step 3 of 5: phosphoglycerate mutase (2,3-diphosphoglycerate-dependent) (EC 5.4.2.11); phosphoglycerate mutase (2,3-diphosphoglycerate-independent) (EC 5.4.2.12). Genes: M7I_3378 (H0ELB7)
  (2R)-2-phosphoglycerate = (2R)-3-phosphoglycerate [RHEA:15901]
Step 4 of 5: phosphopyruvate hydratase (EC 4.2.1.11). Genes: M7I_1219 (H0EFE6)
  (2R)-2-phosphoglycerate = phosphoenolpyruvate + H2O [RHEA:10164]
Step 5 of 5: pyruvate kinase (EC 2.7.1.40). Genes: M7I_7966 (H0EYQ8)
  pyruvate + ATP = phosphoenolpyruvate + ADP + H(+) [RHEA:18157]

Not placed at a step:
Other members. Genes: M7I_0812 (H0EED7), M7I_0851 (H0EEH4), M7I_2990 (H0EK97)

Pathway: glycolysis (carbohydrate degradation) in Glarea lozoyensis 74030.
